A KEGG organism pathway
Organism: Frateuria soli (Prokaryotes > Bacteria > other Gammaproteobacteria > Frateuria)
The steps and any description are KEGG's general ones. This genome's genes are matched to them by orthology.

Reaction sequence 1:
Step 1: alpha-D-Glucose => alpha-D-Glucose 6-phosphate. ATP + alpha-D-Glucose <=> ADP + alpha-D-Glucose 6-phosphate (R01786, EC 2.7.1.2). Catalysed by glucokinase: glk (LQ771_13700), LQ771_14230.
Step 2: alpha-D-Glucose 6-phosphate <=> D-Fructose 6-phosphate (R13199, EC 5.3.1.9). Catalysed by glucose-6-phosphate isomerase: pgi (LQ771_04205).
Step 3: D-Fructose 6-phosphate => D-Fructose 1,6-bisphosphate. ATP + D-Fructose 6-phosphate <=> ADP + D-Fructose 1,6-bisphosphate (R00756, EC 2.7.1.11). Catalysed by ATP-dependent phosphofructokinase / diphosphate-dependent phosphofructokinase: LQ771_13050.
Step 4: D-Fructose 1,6-bisphosphate <=> Glycerone phosphate + D-Glyceraldehyde 3-phosphate (R01068, EC 4.1.2.13). Catalysed by fructose-bisphosphate aldolase, class I: LQ771_12230.
Step 5: Glycerone phosphate <=> D-Glyceraldehyde 3-phosphate. D-Glyceraldehyde 3-phosphate <=> Glycerone phosphate (R01015, EC 5.3.1.1). Catalysed by triosephosphate isomerase (TIM): tpiA (LQ771_07640).
Step 6: D-Glyceraldehyde 3-phosphate <=> 3-Phospho-D-glyceroyl phosphate. D-Glyceraldehyde 3-phosphate + Orthophosphate + NAD+ <=> 3-Phospho-D-glyceroyl phosphate + NADH + H+ (R01061, EC 1.2.1.12). Catalysed by glyceraldehyde 3-phosphate dehydrogenase (phosphorylating): gap (LQ771_12255).
Step 7: 3-Phospho-D-glyceroyl phosphate <=> 3-Phospho-D-glycerate. ATP + 3-Phospho-D-glycerate <=> ADP + 3-Phospho-D-glyceroyl phosphate (R01512, EC 2.7.2.3). Catalysed by phosphoglycerate kinase: LQ771_12210.
Step 8: 3-Phospho-D-glycerate <=> 2-Phospho-D-glycerate. 2-Phospho-D-glycerate <=> 3-Phospho-D-glycerate (R01518, EC 5.4.2.11). Catalysed by 2,3-bisphosphoglycerate-dependent phosphoglycerate mutase: gpmA (LQ771_14070).
Step 9: 2-Phospho-D-glycerate <=> Phosphoenolpyruvate. 2-Phospho-D-glycerate <=> Phosphoenolpyruvate + H2O (R00658, EC 4.2.1.11). Catalysed by enolase 1/2/3: eno (LQ771_06145).
Step 10: Phosphoenolpyruvate => Pyruvate. ATP + Pyruvate <=> ADP + Phosphoenolpyruvate (R00200, EC 2.7.1.40). Catalysed by pyruvate kinase: pyk (LQ771_12240).

Reaction sequence 2:
Step 1: Oxaloacetate => Phosphoenolpyruvate. GTP + Oxaloacetate <=> GDP + Phosphoenolpyruvate + CO2 (R00431, EC 4.1.1.32). Catalysed by phosphoenolpyruvate carboxykinase (GTP): LQ771_11970. Alternatively: ITP + Oxaloacetate <=> IDP + Phosphoenolpyruvate + CO2 (R00726, EC 4.1.1.32). Catalysed by phosphoenolpyruvate carboxykinase (GTP): LQ771_11970.
Step 2: Phosphoenolpyruvate <=> 2-Phospho-D-glycerate. Reaction R00658 (eno), as in step 9 of reaction sequence 1.
Step 3: 2-Phospho-D-glycerate <=> 3-Phospho-D-glycerate. Reaction R01518 (gpmA), as in step 8 of reaction sequence 1.
Step 4: 3-Phospho-D-glycerate <=> 3-Phospho-D-glyceroyl phosphate. Reaction R01512 (LQ771_12210), as in step 7 of reaction sequence 1.
Step 5: 3-Phospho-D-glyceroyl phosphate <=> D-Glyceraldehyde 3-phosphate. Reaction R01061 (gap), as in step 6 of reaction sequence 1.
Step 6: D-Glyceraldehyde 3-phosphate <=> Glycerone phosphate. Reaction R01015 (tpiA), as in step 5 of reaction sequence 1.
Step 7: Glycerone phosphate + D-Glyceraldehyde 3-phosphate <=> D-Fructose 1,6-bisphosphate. Reaction R01068 (LQ771_12230), as in step 4 of reaction sequence 1.
Step 8: D-Fructose 1,6-bisphosphate => D-Fructose 6-phosphate. D-Fructose 1,6-bisphosphate + H2O <=> D-Fructose 6-phosphate + Orthophosphate (R00762, EC 3.1.3.11). Catalysed by fructose-1,6-bisphosphatase I: LQ771_14900.

Reaction sequence 3:
Step 1: Pyruvate + Thiamin diphosphate => 2-(alpha-Hydroxyethyl)thiamine diphosphate. Pyruvate + Thiamin diphosphate <=> 2-(alpha-Hydroxyethyl)thiamine diphosphate + CO2 (R00014, EC 1.2.4.1). Catalysed by pyruvate dehydrogenase E1 component: aceE (LQ771_00415).
Step 2: 2-(alpha-Hydroxyethyl)thiamine diphosphate + Enzyme N6-(lipoyl)lysine <=> [Dihydrolipoyllysine-residue acetyltransferase] S-acetyldihydrolipoyllysine + Thiamin diphosphate (R03270, EC 1.2.4.1). Catalysed by pyruvate dehydrogenase E1 component: aceE.
Step 3: [Dihydrolipoyllysine-residue acetyltransferase] S-acetyldihydrolipoyllysine <=> Acetyl-CoA + Enzyme N6-(dihydrolipoyl)lysine. Acetyl-CoA + Enzyme N6-(dihydrolipoyl)lysine <=> CoA + [Dihydrolipoyllysine-residue acetyltransferase] S-acetyldihydrolipoyllysine (R02569, EC 2.3.1.12). Catalysed by pyruvate dehydrogenase E2 component (dihydrolipoyllysine-residue acetyltransferase): aceF (LQ771_00545).
- Alternative to steps 1-3: Pyruvate => Acetyl-CoA. Pyruvate + CoA + NAD+ <=> Acetyl-CoA + CO2 + NADH + H+ (R00209, EC 1.2.1.104). Catalysed by pyruvate dehydrogenase E1 component: aceE; dihydrolipoyl dehydrogenase: lpdA (LQ771_00550), lpdA (LQ771_08565); pyruvate dehydrogenase E2 component (dihydrolipoyllysine-residue acetyltransferase): aceF.
Step 4: Enzyme N6-(dihydrolipoyl)lysine <=> Enzyme N6-(lipoyl)lysine. Enzyme N6-(dihydrolipoyl)lysine + NAD+ <=> Enzyme N6-(lipoyl)lysine + NADH + H+ (R07618, EC 1.8.1.4). Catalysed by dihydrolipoyl dehydrogenase: lpdA.

Further reactions:
- alpha-D-Glucose <=> beta-D-Glucose (R01602, EC 5.1.3.3). Catalysed by aldose 1-epimerase: LQ771_14380.
- beta-D-Glucose => beta-D-Glucose 6-phosphate. ATP + beta-D-Glucose <=> ADP + beta-D-Glucose 6-phosphate (R01600, EC 2.7.1.2). Catalysed by glucokinase: glk, LQ771_14230.
- alpha-D-Glucose 6-phosphate <=> beta-D-Glucose 6-phosphate (R02739, EC 5.3.1.9). Catalysed by glucose-6-phosphate isomerase: pgi.
- alpha-D-Glucose 6-phosphate <=> beta-D-Fructose 6-phosphate (R02740, EC 5.3.1.9). Catalysed by glucose-6-phosphate isomerase: pgi.
- D-Fructose 6-phosphate <=> D-Fructose 1,6-bisphosphate. Diphosphate + D-Fructose 6-phosphate <=> Orthophosphate + D-Fructose 1,6-bisphosphate (R00764, EC 2.7.1.90). Catalysed by ATP-dependent phosphofructokinase / diphosphate-dependent phosphofructokinase: LQ771_13050.
- Pyruvate <=> Phosphoenolpyruvate. ATP + Pyruvate + H2O <=> AMP + Phosphoenolpyruvate + Orthophosphate (R00199, EC 2.7.9.2). Catalysed by pyruvate, water dikinase: ppsA (LQ771_08045).
- Acetate => Acetyl-CoA. ATP + Acetate + CoA <=> AMP + Diphosphate + Acetyl-CoA (R00235, EC 6.2.1.1). Catalysed by acetyl-CoA synthetase: acs (LQ771_14930).
- Acetaldehyde <=> Acetate. Acetaldehyde + NAD+ + H2O <=> Acetate + NADH + H+ (R00710, EC 1.2.1.3). Catalysed by aldehyde dehydrogenase (NAD+): LQ771_08375.
- Ethanol <=> Acetaldehyde. Ethanol + NADP+ <=> Acetaldehyde + NADPH + H+ (R00746, EC 1.1.1.2). Catalysed by alcohol dehydrogenase (NADP+): LQ771_04950.
- Ethanol <=> Acetaldehyde. Ethanol + NAD+ <=> Acetaldehyde + NADH + H+ (R00754, EC 1.1.1.1). Catalysed by S-(hydroxymethyl)glutathione dehydrogenase / alcohol dehydrogenase: LQ771_13965; alcohol dehydrogenase, propanol-preferring: LQ771_07205.
- D-Glucose 1-phosphate <=> alpha-D-Glucose 6-phosphate (R00959, EC 5.4.2.2). Catalysed by phosphomannomutase / phosphoglucomutase: LQ771_14610.

Name of this pathway: Glycolysis / Gluconeogenesis - Frateuria soli
KEGG pathway fsg00010
Class: Metabolism > Carbohydrate metabolism

Glycolysis is the process of converting glucose into pyruvate and generating small amounts of ATP (energy) and NADH (reducing power). It is a central pathway that produces important precursor metabolites: six-carbon compounds of glucose-6P and fructose-6P and three-carbon compounds of glycerone-P, glyceraldehyde-3P, glycerate-3P, phosphoenolpyruvate, and pyruvate. Acetyl-CoA, another important precursor metabolite, is produced by oxidative decarboxylation of pyruvate. When the enzyme genes of this pathway are examined in completely sequenced genomes, the reaction steps of three-carbon compounds from glycerone-P to pyruvate form a conserved core module, which is found in almost all organisms and which sometimes contains operon structures in bacterial genomes. Gluconeogenesis is a synthesis pathway of glucose from noncarbohydrate precursors. It is essentially a reversal of glycolysis with minor variations of alternative paths.

Modules complete in this genome:
- Glycolysis, core module involving three-carbon compounds (M00002)
- Gluconeogenesis, oxaloacetate => fructose-6P (M00003)
- Glycolysis (Embden-Meyerhof pathway), glucose => pyruvate (M00001)
- Pyruvate oxidation, pyruvate => acetyl-CoA (M00307)
